Organism: Streptomyces swartbergensis. Proteins placed by automatic annotation (unreviewed entries).

Sub-pathway: CoA from (R)-pantothenate
Step 1 of 5: pantothenate kinase (EC 2.7.1.33). Genes: coaX (CA983_42740, A0A243QJ50), coaA (CA983_16280, A0A243S3M7)
  (R)-pantothenate + ATP = (R)-4'-phosphopantothenate + ADP + H(+) [RHEA:16373]
Step 3 of 5: phosphopantothenoylcysteine decarboxylase (EC 4.1.1.36); phosphopantothenate--cysteine ligase (CTP) (EC 6.3.2.5). Genes: coaBC (CA983_05525, A0A243S958)
  N-[(R)-4-phosphopantothenoyl]-L-cysteine + H(+) = (R)-4'-phosphopantetheine + CO2 [RHEA:16793]
  (R)-4'-phosphopantothenate + L-cysteine + CTP = N-[(R)-4-phosphopantothenoyl]-L-cysteine + CMP + diphosphate + H(+) [RHEA:19397]
Step 4 of 5: pantetheine-phosphate adenylyltransferase (EC 2.7.7.3). Genes: coaD (CA983_06920, A0A243S887)
  (R)-4'-phosphopantetheine + ATP + H(+) = 3'-dephospho-CoA + diphosphate [RHEA:19801]
Step 5 of 5: dephospho-CoA kinase (EC 2.7.1.24). Genes: coaE (CA983_35715, A0A243RGS6)
  3'-dephospho-CoA + ATP = ADP + CoA + H(+) [RHEA:18245]

Pathway: coenzyme A biosynthesis (cofactor biosynthesis) in Streptomyces swartbergensis.
